One subsystem of EMBL GEMs Rhodoferax ferrireducens T118 DSM 15236, a genome-scale metabolic model of Rhodoferax ferrireducens T118 DSM 15236: 9 reactions and 4 genes.
The model file names no subsystems; reactions are grouped by the subsystem or pathway that their identifiers have in BiGG, VMH, KEGG or MetaCyc, so a group may be only a fragment of its pathway.

- L-Arginine + H2O => Urea + L Ornithine in the cytosol. Arginase (EC 3.5.3.1), encoded by WP_011466146.1.
- N2-Acetyl-L-ornithine + L-Glutamate <=> N-Acetyl-L-glutamate + L Ornithine in the cytosol. Ornithine transacetylase (EC 2.3.1.35), no gene assigned.
- D-Alanyl-D-alanine + H2O => 2 D-Alanine in the extracellular space. D alanyl aminopeptidase (EC 3.4.13.22), encoded by WP_011465379.1.
- (R)-2,3-Dihydroxy-3-methylpentanoate => H2O + R 2 Oxo 3 methylpentanoate in the cytosol. Dihydroxy acid dehydratase  2 3 dihydroxy 3 methylpentanoate, encoded by WP_011462781.1.
- H2O + L-Isoleucine + NAD+ <=> H+ + NADH + Ammonium + R 2 Oxo 3 methylpentanoate in the cytosol. Isoleucine dehydrogenase (EC 1.4.1.20, 1.4.1.9), no gene assigned.
- L-Glutamate + 3-(Imidazol-4-yl)-2-oxopropyl phosphate => 2-Oxoglutarate + H+ + L-Histidinol phosphate in the cytosol. Histidinol phosphate transaminase (EC 2.6.1.9), encoded by WP_011465224.1.
- H2O + 4-Imidazolone-5-propanoate => N-Formimidoyl-L-glutamate in the cytosol. Imidazolonepropionase (EC 3.5.2, 3.5.2.7), no gene assigned.
- CoA + NAD+ + S Methylmalonate semialdehyde => CO2 + NADH + Propanoyl-CoA in the cytosol. Methylmalonate semialdehyde dehydrogenase  acylating, no gene assigned.
- O-Succinyl-L-homoserine + Methanethiol => H+ + L-Methionine + Succinate in the cytosol. O succinylhomoserine lyase  methanethiol (EC 4.2.99.9), no gene assigned.

Genes: WP_011466146.1, WP_011465379.1, WP_011462781.1, WP_011465224.1

Subsystem: Amino acids and related molecules